Pathway: D-Amino acid metabolism - Mycolicibacter terrae
KEGG pathway mter00470
Organism: Mycolicibacter terrae (Prokaryotes > Bacteria > Actinomycetota > Mycolicibacter)
Projected from a reference pathway through KEGG orthologs, so not all of it need apply to this organism.
Class: Metabolism > Metabolism of other amino acids

Reactions
  L-Alanine <=> D-Alanine (R00401, EC 5.1.1.1). Catalysed by alanine racemase: alr (4434518_03227).
  D-Alanine => D-Alanyl-D-alanine. ATP + 2 D-Alanine <=> ADP + Orthophosphate + D-Alanyl-D-alanine (R01150, EC 6.3.2.4). Catalysed by D-alanine-D-alanine ligase: ddl (4434518_02630).
  D-Glutamine => D-Glutamate. D-Glutamine + H2O <=> D-Glutamate + Ammonia (R01579, EC 3.5.1.2). Catalysed by glutaminase: glsA1 (4434518_01244); phosphoribosylformylglycinamidine synthase subunit PurQ / glutaminase: purQ (4434518_03552).
  D-Glutamate => UDP-N-acetylmuramoyl-L-alanyl-D-glutamate. ATP + UDP-N-acetylmuramoyl-L-alanine + D-Glutamate <=> ADP + Orthophosphate + UDP-N-acetylmuramoyl-L-alanyl-D-glutamate (R02783, EC 6.3.2.9). Catalysed by UDP-N-acetylmuramoylalanine--D-glutamate ligase: murD (4434518_01671).
  N-Acetyl-D-glutamate <=> N-Acetyl-L-glutamate (R13097, EC 5.1.1.25). Catalysed by L-Ala-D/L-Glu epimerase / N-acetyl-D-glutamate racemase: ykfB (4434518_02875).
  L-Glutamate <=> D-Glutamate (R00260, EC 5.1.1.3). Catalysed by glutamate racemase: murI (4434518_01264).
  D-Phenylalanine => Phenylpyruvate. D-Phenylalanine + H2O + Quinone <=> Phenylpyruvate + Ammonia + Hydroquinone (R01374, EC 1.4.5.1). Catalysed by D-amino-acid dehydrogenase: 4434518_02778.
  LL-2,6-Diaminoheptanedioate <=> meso-2,6-Diaminoheptanedioate (R02735, EC 5.1.1.7). Catalysed by diaminopimelate epimerase: dapF (4434518_02418).
  meso-2,6-Diaminoheptanedioate => L-Lysine. meso-2,6-Diaminoheptanedioate <=> L-Lysine + CO2 (R00451, EC 4.1.1.20). Catalysed by diaminopimelate decarboxylase: lysA (4434518_01215).
